# DNA replication - Brucella melitensis bv. 1 16M
KEGG pathway bmel03030
Organism: Brucella melitensis bv. 1 16M (Prokaryotes > Bacteria > Alphaproteobacteria > Brucella)
Projected from a reference pathway through KEGG orthologs, so not all of it need apply to this organism.
Class: Genetic Information Processing > Replication and repair

Genes
* dnaQ (DK63_1438): DNA polymerase III, epsilon subunit [K02342; EC 2.7.7.7]
* DK63_2952: exonuclease family protein [K02342; EC 2.7.7.7]
* DK63_2597: exonuclease, DNA polymerase III, epsilon subunit family domain protein [K02342; EC 2.7.7.7]
* dnaE (DK63_276): DNA polymerase III, alpha subunit [K02337; EC 2.7.7.7]
* dnaX (DK63_1581): DNA polymerase III, subunit gamma and tau [K02343; EC 2.7.7.7]
* holB (DK63_433): DNA polymerase III, delta' subunit [K02341; EC 2.7.7.7]
* holA (DK63_1421): DNA polymerase III, delta subunit [K02340; EC 2.7.7.7]
* DK63_145: DNA polymerase III chi subunit, HolC family protein [K02339; EC 2.7.7.7]
* dnaN (DK63_1549): DNA polymerase III, beta subunit [K02338; EC 2.7.7.7]
* dnaB (DK63_2005): replicative DNA helicase [K02314; EC 5.6.2.3]
* dnaG (DK63_895): DNA primase [K02316; EC 2.7.7.101]
* ssb4 (DK63_541): single-stranded DNA-binding protein [K03111]
* DK63_2030: RNase H family protein [K03469; EC 3.1.26.4]
* DK63_1951: ribonuclease HII family protein [K03470; EC 3.1.26.4]
* polA (DK63_1663): DNA polymerase I [K02335; EC 2.7.7.7]
* ligA (DK63_837): DNA ligase, NAD-dependent [K01972; EC 6.5.1.2]
